One subsystem of EMBL GEMs Chroogloeocystis siderophila 5 2 s c 1, a genome-scale metabolic model of Chroogloeocystis siderophila 5 2 s c 1: 3 reactions and 2 genes.
The model file names no subsystems; reactions are grouped by the subsystem or pathway that their identifiers have in BiGG, VMH, KEGG or MetaCyc, so a group may be only a fragment of its pathway.

1. 2C-methyl-D-erythritol 2,4 cyclodiphosphate dehydratase
   2-C-methyl-D-erythritol 2,4-cyclodiphosphate + Nicotinamide adenine dinucleotide phosphate - reduced => 1-hydroxy-2-methyl-2-(E)-butenyl 4-diphosphate + H2O + Nicotinamide adenine dinucleotide phosphate  (cytosol)
   Genes: WP_073548176.1

2. 1-hydroxy-2-methyl-2-(E)-butenyl 4-diphosphate reductase (dmpp), EC 1.17.1.2
   H+ + 1-hydroxy-2-methyl-2-(E)-butenyl 4-diphosphate + Nicotinamide adenine dinucleotide phosphate - reduced => Dimethylallyl diphosphate + H2O + Nicotinamide adenine dinucleotide phosphate  (cytosol)
   Genes: WP_073547899.1

3. 1-hydroxy-2-methyl-2-(E)-butenyl 4-diphosphate reductase (ipdp), EC 1.17.1.2
   H+ + 1-hydroxy-2-methyl-2-(E)-butenyl 4-diphosphate + Nicotinamide adenine dinucleotide phosphate - reduced => H2O + Isopentenyl diphosphate + Nicotinamide adenine dinucleotide phosphate  (cytosol)
   Genes: WP_073547899.1

Genes: WP_073547899.1, WP_073548176.1

Subsystem: Terpenoid backbone biosynthesis